TRNA-queuosine biosynthesis in Alteribacillus iranensis

Class: tRNA modification. Proteins placed by automatic annotation (unreviewed entries).

Member: preQ1 synthase (EC 1.7.1.13). Genes: queF (SAMN05192532_103209, A0A1I2CUM7)
  7-aminomethyl-7-carbaguanine + 2 NADP(+) = 7-cyano-7-carbaguanine + 2 NADPH + 3 H(+) [RHEA:13409]
Member: tRNA-guanosine(34) preQ1 transglycosylase (EC 2.4.2.29). Genes: tgt (SAMN05192532_10158, A0A1I1Z669)
  7-aminomethyl-7-carbaguanine + guanosine(34) in tRNA = 7-aminomethyl-7-carbaguanosine(34) in tRNA + guanine [RHEA:24104]
Member: S-adenosylmethionine:tRNA ribosyltransferase-isomerase (EC 2.4.99.17). Genes: queA (SAMN05192532_10157, A0A1I1Z9Z3)
  7-aminomethyl-7-carbaguanosine(34) in tRNA + S-adenosyl-L-methionine = epoxyqueuosine(34) in tRNA + adenine + L-methionine + 2 H(+) [RHEA:32155]
Member: epoxyqueuosine reductase (EC 1.17.99.6). Genes: queG (SAMN05192532_11520, A0A1I2FKH9)
  epoxyqueuosine(34) in tRNA + AH2 = queuosine(34) in tRNA + A + H2O [RHEA:32159]
